Organism: Arabidopsis thaliana
Source: MapMan bin assignment (MapMan store resource 532)

Genes assigned to this bin (1):
- AtSPO22 (Tetratricopeptide repeat (TPR)-like superfamily protein)

MapMan bin: Cell division > meiotic recombination > meiotic crossover > class I interference-sensitive crossover pathway > accessory scaffold protein (SPO22/ZIP4)
Identifier: 13.3.5.1.7
Parent bin: Cell division > meiotic recombination > meiotic crossover > class I interference-sensitive crossover pathway
